MapMan bin: tetrapyrrole synthesis > porphobilinogen deaminase
Species: Chlamydomonas reinhardtii
Database: MapMan bin assignment (MapMan 3, JGI v5.5)
Identifier: 19.5
Parent bin: tetrapyrrole synthesis

Genes assigned to this bin (2):
- CHLRE_16g663900v5 (uncharacterized protein)
- CHLRE_02g113850v5 (uncharacterized protein)
